Organism: Cucumis sativus
Source: MapMan bin assignment (MapMan store resource 536)

Genes assigned to this bin (1):
- csav3_6g022080

MapMan bin: Carbohydrate metabolism > nucleotide sugar biosynthesis > GDP-D-mannose biosynthesis > GDP-D-mannose pyrophosphohydrolase (NUDT9)
Identifier: 3.13.1.3
Parent bin: Carbohydrate metabolism > nucleotide sugar biosynthesis > GDP-D-mannose biosynthesis
